A KEGG organism pathway
Organism: Cupriavidus basilensis (Prokaryotes > Bacteria > Betaproteobacteria > Cupriavidus)
Genes are placed on KEGG's reference pathway by orthology. The organism may not use every step.

## Reaction sequence 1
(1) Oxaloacetate + Propanoyl-CoA <=> 2-Methylcitrate. 2-Methylcitrate + CoA <=> Propanoyl-CoA + Oxaloacetate + H2O (R00931, EC 2.3.3.5). Catalysed by 2-methylcitrate synthase: RR42_m2272, RR42_m2939.
(2) 2-Methylcitrate => 2-Methyl-trans-aconitate. 2-Methylcitrate <=> 2-Methyl-trans-aconitate + H2O (R11263, EC 4.2.1.117). Catalysed by 2-methylcitrate dehydratase (2-methyl-trans-aconitate forming): RR42_m2273.
(3) 2-Methyl-trans-aconitate <=> (Z)-But-2-ene-1,2,3-tricarboxylate (R11264, EC 5.3.3.-). Catalysed by 2-methylaconitate isomerase: RR42_m2274.
  Alternative to steps 2-3: 2-Methylcitrate => (Z)-But-2-ene-1,2,3-tricarboxylate. 2-Methylcitrate <=> (Z)-But-2-ene-1,2,3-tricarboxylate + H2O (R04424, EC 4.2.1.79). Catalysed by 2-methylcitrate dehydratase: RR42_m2941.
(4) (Z)-But-2-ene-1,2,3-tricarboxylate <=> (2S,3R)-3-Hydroxybutane-1,2,3-tricarboxylate. (2S,3R)-3-Hydroxybutane-1,2,3-tricarboxylate <=> (Z)-But-2-ene-1,2,3-tricarboxylate + H2O (R04425, EC 4.2.1.99). Catalysed by aconitate hydratase 2 / 2-methylisocitrate dehydratase: RR42_s0560; aconitate hydratase A / 2-methylisocitrate dehydratase: RR42_m2942.
(5) (2S,3R)-3-Hydroxybutane-1,2,3-tricarboxylate <=> Succinate. (2S,3R)-3-Hydroxybutane-1,2,3-tricarboxylate <=> Pyruvate + Succinate (R00409, EC 4.1.3.30). Catalysed by isocitrate/methylisocitrate lyase: RR42_m2469, RR42_s1037; methylisocitrate lyase: RR42_m2271.
(6) Succinate => Fumarate. Quinone + Succinate <=> Hydroquinone + Fumarate (R02164, EC 1.3.5.1). Catalysed by succinate dehydrogenase flavoprotein subunit: RR42_m2933; succinate dehydrogenase iron-sulfur subunit: RR42_m2932; succinate dehydrogenase cytochrome b subunit: RR42_m2935; succinate dehydrogenase membrane anchor subunit: RR42_m2934; succinate dehydrogenase flavoprotein subunit: RR42_m0448; succinate dehydrogenase iron-sulfur subunit: RR42_m0454; succinate dehydrogenase subunit C: RR42_m0453; succinate dehydrogenase subunit D: RR42_m0452.
(7) Fumarate => (S)-Malate. (S)-Malate <=> Fumarate + H2O (R01082, EC 4.2.1.2). Catalysed by fumarate hydratase, class I: RR42_m2823, RR42_s1447; fumarate hydratase subunit alpha: RR42_m0450; fumarate hydratase, class II: RR42_s2574, RR42_s3462.
(8) (S)-Malate => Oxaloacetate. (S)-Malate + NAD+ <=> Oxaloacetate + NADH + H+ (R00342, EC 1.1.1.37). Catalysed by malate dehydrogenase: RR42_m2937.

## Further reactions
  Propanoyl-CoA <=> Propenoyl-CoA. Electron-transferring flavoprotein + Propanoyl-CoA <=> Reduced electron-transferring flavoprotein + Propenoyl-CoA (R04432, EC 1.3.8.1). Catalysed by butyryl-CoA dehydrogenase: RR42_m0178.
  Propenoyl-CoA <=> 3-Hydroxypropionyl-CoA. 3-Hydroxypropionyl-CoA <=> Propenoyl-CoA + H2O (R03045, EC 4.2.1.17). Catalysed by enoyl-CoA hydratase: RR42_m3716.
  3-Oxopropanoate => Acetyl-CoA. 3-Oxopropanoate + CoA + NAD+ <=> Acetyl-CoA + CO2 + NADH + H+ (R00705, EC 1.2.1.18, 1.2.1.27). Catalysed by malonate-semialdehyde dehydrogenase (acetylating) / methylmalonate-semialdehyde dehydrogenase: RR42_m0319, RR42_s0663, RR42_s0928, RR42_s0993, RR42_s1622, RR42_s2814.
  3-Oxopropanoate => Acetyl-CoA. 3-Oxopropanoate + CoA + NADP+ <=> Acetyl-CoA + CO2 + NADPH + H+ (R00706, EC 1.2.1.18). Catalysed by malonate-semialdehyde dehydrogenase (acetylating) / methylmalonate-semialdehyde dehydrogenase: RR42_m0319, RR42_s0663, RR42_s0928, RR42_s0993, RR42_s1622, RR42_s2814.
  Propanoyl-CoA <=> Propionyladenylate. Propionyladenylate + CoA <=> AMP + Propanoyl-CoA (R00926, EC 6.2.1.1, 6.2.1.17). Catalysed by acetyl-CoA synthetase: RR42_m1282, RR42_m2146, RR42_m2818, RR42_s0395, RR42_s0838; propionyl-CoA synthetase: RR42_m2752.
  Propionyladenylate <=> Propanoate. ATP + Propanoate <=> Diphosphate + Propionyladenylate (R01354, EC 6.2.1.1, 6.2.1.17). Catalysed by acetyl-CoA synthetase: RR42_m1282, RR42_m2146, RR42_m2818, RR42_s0395, RR42_s0838; propionyl-CoA synthetase: RR42_m2752.
  Propanoate <=> Propanoyl-CoA. ATP + Propanoate + CoA <=> ADP + Orthophosphate + Propanoyl-CoA (R00920, EC 6.2.1.13). Catalysed by acetate---CoA ligase (ADP-forming): RR42_s1512, RR42_s1582, RR42_s3244.
  Propanoyl phosphate <=> Propanoyl-CoA. Propanoyl-CoA + Orthophosphate <=> Propanoyl phosphate + CoA (R00921, EC 2.3.1.8). Catalysed by phosphate acetyltransferase: RR42_m0784, RR42_s2702.
  Thiamin diphosphate + 2-Oxobutanoate => 2-(alpha-Hydroxypropyl)thiamine diphosphate. 2-Oxobutanoate + Thiamin diphosphate <=> 2-(alpha-Hydroxypropyl)thiamine diphosphate + CO2 (R10996, EC 1.2.4.4). Catalysed by 2-oxoisovalerate dehydrogenase E1 component subunit alpha: RR42_s2565; 2-oxoisovalerate dehydrogenase E1 component subunit beta: RR42_s2566; 2-oxoisovalerate dehydrogenase E1 component: RR42_s0200.
  2-(alpha-Hydroxypropyl)thiamine diphosphate + Enzyme N6-(lipoyl)lysine <=> Enzyme N6-(S-propyldihydrolipoyl)lysine + Thiamin diphosphate (R10997, EC 1.2.4.4). Catalysed by 2-oxoisovalerate dehydrogenase E1 component subunit alpha: RR42_s2565; 2-oxoisovalerate dehydrogenase E1 component subunit beta: RR42_s2566; 2-oxoisovalerate dehydrogenase E1 component: RR42_s0200.
  Enzyme N6-(S-propyldihydrolipoyl)lysine => Enzyme N6-(dihydrolipoyl)lysine + Propanoyl-CoA. Propanoyl-CoA + Enzyme N6-(dihydrolipoyl)lysine <=> CoA + Enzyme N6-(S-propyldihydrolipoyl)lysine (R10998, EC 2.3.1.168). Catalysed by 2-oxoisovalerate dehydrogenase E2 component (dihydrolipoyl transacylase): RR42_s2567.
  Enzyme N6-(dihydrolipoyl)lysine => Enzyme N6-(lipoyl)lysine. Enzyme N6-(dihydrolipoyl)lysine + NAD+ <=> Enzyme N6-(lipoyl)lysine + NADH + H+ (R07618, EC 1.8.1.4). Catalysed by dihydrolipoyl dehydrogenase: RR42_m1492, RR42_m2619, RR42_s0197, RR42_s1092, RR42_s2849.
  Propanoate <=> Propanoyl-CoA. Acetyl-CoA + Propanoate <=> Acetate + Propanoyl-CoA (R00928, EC 2.8.3.1). Catalysed by propionate CoA-transferase: RR42_m2160, RR42_m3016.
  Propanoate <=> Propanoyl phosphate. ATP + Propanoate <=> ADP + Propanoyl phosphate (R01353, EC 2.7.2.1). Catalysed by acetate kinase: RR42_m0783.
  Propenoyl-CoA => Propanoyl-CoA. Propanoyl-CoA + NADP+ <=> Propenoyl-CoA + NADPH + H+ (R00919, EC 1.3.1.-). Catalysed by acrylyl-CoA reductase (NADPH): RR42_m2061, RR42_m2124, RR42_m3738.
  3-Oxopropanoate <=> beta-Alanine. L-Alanine + 3-Oxopropanoate <=> Pyruvate + beta-Alanine (R00907, EC 2.6.1.18). Catalysed by beta-alanine--pyruvate transaminase: RR42_m0318.
  beta-Alanine <=> 3-Oxopropanoate. beta-Alanine + 2-Oxoglutarate <=> 3-Oxopropanoate + L-Glutamate (R00908, EC 2.6.1.19). Catalysed by 4-aminobutyrate aminotransferase: RR42_s0112, RR42_s1102, RR42_s1120.
  Acetyl-CoA => Malonyl-CoA. ATP + Acetyl-CoA + HCO3- <=> ADP + Orthophosphate + Malonyl-CoA (R00742, EC 6.4.1.2). Catalysed by acetyl-CoA carboxylase, biotin carboxylase subunit: RR42_m0190, RR42_m3602; acetyl-CoA carboxylase carboxyl transferase subunit alpha: RR42_m1313; acetyl-CoA carboxylase carboxyl transferase subunit beta: RR42_m2912; acetyl-CoA carboxylase biotin carboxyl carrier protein: RR42_m0272, RR42_m3601.
  Malonyl-CoA => Acetyl-CoA. Malonyl-CoA <=> Acetyl-CoA + CO2 (R00233, EC 4.1.1.9). Catalysed by malonyl-CoA decarboxylase: RR42_m3298.
  (S)-Methylmalonate semialdehyde => Propanoyl-CoA. (S)-Methylmalonate semialdehyde + CoA + NAD+ <=> Propanoyl-CoA + CO2 + NADH + H+ (R00935, EC 1.2.1.27). Catalysed by malonate-semialdehyde dehydrogenase (acetylating) / methylmalonate-semialdehyde dehydrogenase: RR42_m0319, RR42_s0663, RR42_s0928, RR42_s0993, RR42_s1622, RR42_s2814.
  Succinate <=> Succinyl-CoA. ATP + Succinate + CoA <=> ADP + Orthophosphate + Succinyl-CoA (R00405, EC 6.2.1.5). Catalysed by succinyl-CoA synthetase alpha subunit: RR42_m0638, RR42_s2211; succinyl-CoA synthetase beta subunit: RR42_m0637, RR42_s2210.
  2-Hydroxybutanoic acid <=> 2-Oxobutanoate. 2-Hydroxybutanoic acid + NAD+ <=> 2-Oxobutanoate + NADH + H+ (R01000, EC 1.1.1.27). Catalysed by L-lactate dehydrogenase: RR42_m0778.
  Glycerone phosphate => Methylglyoxal. Glycerone phosphate <=> Methylglyoxal + Orthophosphate (R01016, EC 4.2.3.3). Catalysed by methylglyoxal synthase: RR42_m0988.
  (S)-Lactate <=> Lactoyl-CoA. Lactoyl-CoA + Propanoate <=> (S)-Lactate + Propanoyl-CoA (R01449, EC 2.8.3.1). Catalysed by propionate CoA-transferase: RR42_m2160, RR42_m3016.

## Compounds on the reference map, across all species
Acetyl-CoA; Succinate; Thiamin diphosphate; Malonyl-CoA; Succinyl-CoA; beta-Alanine; Propanoyl-CoA; 2-Oxobutanoate; Glycerone phosphate; Propanoate; (S)-Lactate; 3-Oxopropanoate; (S)-Lactaldehyde; Propanal; Acrylic acid; Methylglyoxal; Propane-1,2-diol; (S)-Methylmalonyl-CoA; Propynoate; Lactoyl-CoA; Propenoyl-CoA; 3-Hydroxypropanoate; (R)-Methylmalonyl-CoA; Methylmalonate; 2-Methylcitrate; beta-Alanyl-CoA; Propanoyl phosphate; (Z)-But-2-ene-1,2,3-tricarboxylate; (2S,3R)-3-Hydroxybutane-1,2,3-tricarboxylate; Hydroxyacetone; 3-Hydroxypropionyl-CoA; Propane-1-ol; Propionyladenylate; 2-Hydroxybutanoic acid; 3-Oxopropionyl-CoA; (S)-Methylmalonate semialdehyde; Enzyme N6-(lipoyl)lysine; Enzyme N6-(dihydrolipoyl)lysine; 2-(alpha-Hydroxypropyl)thiamine diphosphate; Enzyme N6-(S-propyldihydrolipoyl)lysine; 2-Methyl-trans-aconitate

Name of this pathway: Propanoate metabolism - Cupriavidus basilensis
KEGG pathway cbw00640
Class: Metabolism > Carbohydrate metabolism

## Modules complete in this genome
  Methylcitrate cycle (M00982)

## Related pathways
  Glycolysis / Gluconeogenesis; Citrate cycle (TCA cycle); Glycine, serine and threonine metabolism; Cysteine and methionine metabolism; Valine, leucine and isoleucine degradation; beta-Alanine metabolism; Pyruvate metabolism; C5-Branched dibasic acid metabolism; Pantothenate and CoA biosynthesis
